# Neurodevelopmental Disorder with Movement Abnormalities, Abnormal Gait, and Autistic Features

Organism: Mus musculus
Source: Rat Genome Database disease ontology annotations
Evidence codes: ISO sequence orthology

A neurodevelopmental disorder characterized by infantile-onset global developmental delay with severe to profound intellectual disability, mildly delayed walking with broad-based and unsteady gait, and absence of meaningful language. Patients have features of autism, with repetitive behaviors and poor communication, but usually are socially reactive and have a happy demeanor.

Genes annotated directly (1):
- Zswim6 (zinc finger SWIM-type containing 6): ISO from OMIM; ISO from ClinVar PMID:16199547

Identifier: DOID:9009123
Synonyms: NEDMAGA
Parent terms: is a Neurodevelopmental Disorders
